A KEGG organism pathway
Organism: Pseudomonas benzenivorans (Prokaryotes > Bacteria > other Gammaproteobacteria > Pseudomonas)
Genes are placed on KEGG's reference pathway by orthology. The organism may not use every step.
Only part of this genome's gene assignments is listed here.

Reactions:
  1-Hydroxymethylnaphthalene => 1-Naphthaldehyde. 1-Hydroxymethylnaphthalene + NAD+ <=> 1-Naphthaldehyde + NADH + H+ (R06917, EC 1.1.1.1). Catalysed by S-(hydroxymethyl)glutathione dehydrogenase / alcohol dehydrogenase: SBP02_14770.
  (2-Naphthyl)methanol => 2-Naphthaldehyde. (2-Naphthyl)methanol + NAD+ <=> 2-Naphthaldehyde + NADH + H+ (R06927, EC 1.1.1.1). Catalysed by S-(hydroxymethyl)glutathione dehydrogenase / alcohol dehydrogenase: SBP02_14770.

Name of this pathway: Naphthalene degradation - Pseudomonas benzenivorans
KEGG pathway pbez00626
Class: Metabolism > Xenobiotics biodegradation and metabolism
